# Pentose and glucuronate interconversions - Burkholderia seminalis
KEGG pathway bsem00040
Organism: Burkholderia seminalis (Prokaryotes > Bacteria > Betaproteobacteria > Burkholderia)
Genes are placed on KEGG's reference pathway by orthology. The organism may not use every step.
Class: Metabolism > Carbohydrate metabolism

Reactions
* UDP-glucose <=> UDP-glucuronate. UDP-glucose + H2O + 2 NAD+ <=> UDP-glucuronate + 2 NADH + 2 H+ (R00286, EC 1.1.1.22). Catalysed by UDPglucose 6-dehydrogenase: WJ12_24260, WJ12_04875.
* Xylitol <=> D-Xylulose. Xylitol + NAD+ <=> D-Xylulose + NADH + H+ (R01896, EC 1.1.1.9). Catalysed by D-xylulose reductase: WJ12_21085.
* D-Xylulose <=> D-Xylulose 5-phosphate. ATP + D-Xylulose <=> ADP + D-Xylulose 5-phosphate (R01639, EC 2.7.1.17). Catalysed by xylulokinase: WJ12_21070, WJ12_12965, WJ12_13055, WJ12_19955.
* D-Glucose 1-phosphate => UDP-glucose. UTP + D-Glucose 1-phosphate <=> Diphosphate + UDP-glucose (R00289, EC 2.7.7.9). Catalysed by UTP--glucose-1-phosphate uridylyltransferase: WJ12_07100, WJ12_25310, WJ12_18495.
* D-Mannonate <=> 2-Dehydro-3-deoxy-D-gluconate. D-Mannonate <=> 2-Dehydro-3-deoxy-D-gluconate + H2O (R05606, EC 4.2.1.8). Catalysed by mannonate dehydratase: WJ12_28260.
* D-Tagaturonate => D-Altronate. D-Altronate + NAD+ <=> D-Tagaturonate + NADH + H+ (R02555, EC 1.1.1.58). Catalysed by tagaturonate reductase: WJ12_20145.
* D-Xylose => D-Xylonolactone. D-Xylose + NAD+ <=> D-Xylonolactone + NADH + H+ (R01429, EC 1.1.1.175). Catalysed by D-xylose 1-dehydrogenase: WJ12_02740.
* D-Xylonate <=> 2-Dehydro-3-deoxy-D-xylonate. D-Xylonate <=> 2-Dehydro-3-deoxy-D-xylonate + H2O (R02429, EC 4.2.1.82). Catalysed by xylonate dehydratase: WJ12_19125.
* 2,5-Dioxopentanoate => 2-Oxoglutarate. 2,5-Dioxopentanoate + NADP+ + H2O <=> 2-Oxoglutarate + NADPH + H+ (R00264, EC 1.2.1.26). Catalysed by 2,5-dioxopentanoate dehydrogenase: WJ12_32630, WJ12_26165.
* D-Xylose <=> D-Xylulose (R01432, EC 5.3.1.5). Catalysed by xylose isomerase: WJ12_19950.
* 5-Dehydro-4-deoxy-D-glucuronate <=> (4S)-4,6-Dihydroxy-2,5-dioxohexanoate (R04383, EC 5.3.1.17). Catalysed by 4-deoxy-L-threo-5-hexosulose-uronate ketol-isomerase: WJ12_21245.
* 2-Dehydro-3-deoxy-D-gluconate <=> (4S)-4,6-Dihydroxy-2,5-dioxohexanoate. 2-Dehydro-3-deoxy-D-gluconate + NAD+ <=> (4S)-4,6-Dihydroxy-2,5-dioxohexanoate + NADH + H+ (R01542, EC 1.1.1.127). Catalysed by 2-dehydro-3-deoxy-D-gluconate 5-dehydrogenase: WJ12_21250.
* D-Ribulose 5-phosphate <=> D-Xylulose 5-phosphate (R01529, EC 5.1.3.1). Catalysed by ribulose-phosphate 3-epimerase: WJ12_02300.
* D-Ribulose <=> D-Ribulose 5-phosphate. ATP + D-Ribulose <=> ADP + D-Ribulose 5-phosphate (R01526, EC 2.7.1.16). Catalysed by ribulokinase: WJ12_30160.
* L-Ribulose <=> L-Ribulose 5-phosphate. ATP + L-Ribulose <=> ADP + L-Ribulose 5-phosphate (R02439, EC 2.7.1.16). Catalysed by ribulokinase: WJ12_30160.
* L-Ribulose 5-phosphate <=> D-Xylulose 5-phosphate (R05850, EC 5.1.3.4). Catalysed by L-ribulose-5-phosphate 4-epimerase: WJ12_22745.
* D-Arabitol <=> D-Xylulose. D-Arabitol + NAD+ <=> D-Xylulose + NADH + H+ (R05604, EC 1.1.1.11). Catalysed by D-arabinitol 4-dehydrogenase: WJ12_12960.
